A KEGG organism pathway
Organism: Pseudoalteromonas spongiae (Prokaryotes > Bacteria > other Gammaproteobacteria > Pseudoalteromonas)
Derived from the reference map by orthology, which does not show that the pathway is active here.

Reaction sequence 1
1. Acetyl-CoA + Oxaloacetate <=> Citrate. Citrate + CoA <=> Acetyl-CoA + H2O + Oxaloacetate (R00351, EC 2.3.3.1). Catalysed by citrate synthase: gltA (PSPO_a1709).
2. Citrate <=> Isocitrate. Citrate <=> cis-Aconitate + H2O (R01325, EC 4.2.1.3). Catalysed by aconitate hydratase 2 / 2-methylisocitrate dehydratase: acnB (PSPO_b1106), acnB (PSPO_a3013). Then: Isocitrate <=> cis-Aconitate + H2O (R01900, EC 4.2.1.3). Catalysed by aconitate hydratase 2 / 2-methylisocitrate dehydratase: acnB. Alternatively: Citrate <=> Isocitrate (R01324, EC 4.2.1.3). Catalysed by aconitate hydratase 2 / 2-methylisocitrate dehydratase: acnB.
3. Isocitrate => 2-Oxoglutarate. Isocitrate + NADP+ <=> Oxalosuccinate + NADPH + H+ (R01899, EC 1.1.1.42). Catalysed by isocitrate dehydrogenase: icd (PSPO_a1521), icd (PSPO_a1544). Then: Oxalosuccinate <=> 2-Oxoglutarate + CO2 (R00268, EC 1.1.1.42). Catalysed by isocitrate dehydrogenase: icd. Alternatively: Isocitrate + NADP+ <=> 2-Oxoglutarate + CO2 + NADPH + H+ (R00267, EC 1.1.1.42). Catalysed by isocitrate dehydrogenase: icd. Alternatively: Isocitrate + NAD+ <=> 2-Oxoglutarate + CO2 + NADH + H+ (R00709, EC 1.1.1.41). Catalysed by isocitrate dehydrogenase (NAD+): PSPO_b0908.
4. 2-Oxoglutarate + Enzyme N6-(lipoyl)lysine => [Dihydrolipoyllysine-residue succinyltransferase] S-succinyldihydrolipoyllysine. 2-Oxoglutarate + Thiamin diphosphate <=> 3-Carboxy-1-hydroxypropyl-ThPP + CO2 (R00621, EC 1.2.4.2). Catalysed by 2-oxoglutarate dehydrogenase E1 component: sucA (PSPO_a1704). Then: 3-Carboxy-1-hydroxypropyl-ThPP + Enzyme N6-(lipoyl)lysine <=> [Dihydrolipoyllysine-residue succinyltransferase] S-succinyldihydrolipoyllysine + Thiamin diphosphate (R03316, EC 1.2.4.2). Catalysed by 2-oxoglutarate dehydrogenase E1 component: sucA. Alternatively: 2-Oxoglutarate + Enzyme N6-(lipoyl)lysine <=> [Dihydrolipoyllysine-residue succinyltransferase] S-succinyldihydrolipoyllysine + CO2 (R01700, EC 1.2.4.2). Catalysed by 2-oxoglutarate dehydrogenase E1 component: sucA.
5. [Dihydrolipoyllysine-residue succinyltransferase] S-succinyldihydrolipoyllysine <=> Succinyl-CoA + Enzyme N6-(dihydrolipoyl)lysine. Succinyl-CoA + Enzyme N6-(dihydrolipoyl)lysine <=> CoA + [Dihydrolipoyllysine-residue succinyltransferase] S-succinyldihydrolipoyllysine (R02570, EC 2.3.1.61). Catalysed by 2-oxoglutarate dehydrogenase E2 component (dihydrolipoamide succinyltransferase): sucB (PSPO_a1703).
6. Enzyme N6-(dihydrolipoyl)lysine <=> Enzyme N6-(lipoyl)lysine. Enzyme N6-(dihydrolipoyl)lysine + NAD+ <=> Enzyme N6-(lipoyl)lysine + NADH + H+ (R07618, EC 1.8.1.4). Catalysed by dihydrolipoyl dehydrogenase: pdhD (PSPO_a2368).
7. Succinyl-CoA <=> Succinate. ATP + Succinate + CoA <=> ADP + Orthophosphate + Succinyl-CoA (R00405, EC 6.2.1.5). Catalysed by succinyl-CoA synthetase alpha subunit: sucD (PSPO_a1701); succinyl-CoA synthetase beta subunit: sucC (PSPO_a1702).
8. Succinate <=> Fumarate. Quinone + Succinate <=> Hydroquinone + Fumarate (R02164, EC 1.3.5.1). Catalysed by succinate dehydrogenase flavoprotein subunit: sdhA (PSPO_a1706); succinate dehydrogenase iron-sulfur subunit: sdhB (PSPO_a1705); succinate dehydrogenase cytochrome b subunit: sdhC (PSPO_b1374), sdhC (PSPO_a1708); succinate dehydrogenase membrane anchor subunit: PSPO_b1373, sdhD (PSPO_a1707).
9. Fumarate <=> (S)-Malate. (S)-Malate <=> Fumarate + H2O (R01082, EC 4.2.1.2). Catalysed by fumarate hydratase, class I: fumA (PSPO_a1316); fumarate hydratase, class II: fumC (PSPO_b0793).
10. (S)-Malate <=> Oxaloacetate. (S)-Malate + NAD+ <=> Oxaloacetate + NADH + H+ (R00342, EC 1.1.1.37). Catalysed by malate dehydrogenase: mdh (PSPO_a2361).

Reaction sequence 2
1. Pyruvate + Thiamin diphosphate => 2-(alpha-Hydroxyethyl)thiamine diphosphate. Pyruvate + Thiamin diphosphate <=> 2-(alpha-Hydroxyethyl)thiamine diphosphate + CO2 (R00014, EC 1.2.4.1). Catalysed by pyruvate dehydrogenase E1 component: aceE (PSPO_a2372).
2. 2-(alpha-Hydroxyethyl)thiamine diphosphate + Enzyme N6-(lipoyl)lysine <=> [Dihydrolipoyllysine-residue acetyltransferase] S-acetyldihydrolipoyllysine + Thiamin diphosphate (R03270, EC 1.2.4.1). Catalysed by pyruvate dehydrogenase E1 component: aceE.
3. [Dihydrolipoyllysine-residue acetyltransferase] S-acetyldihydrolipoyllysine <=> Acetyl-CoA + Enzyme N6-(dihydrolipoyl)lysine. Acetyl-CoA + Enzyme N6-(dihydrolipoyl)lysine <=> CoA + [Dihydrolipoyllysine-residue acetyltransferase] S-acetyldihydrolipoyllysine (R02569, EC 2.3.1.12). Catalysed by pyruvate dehydrogenase E2 component (dihydrolipoyllysine-residue acetyltransferase): pdhC (PSPO_a2371).
Alternative to steps 1-3: Pyruvate => Acetyl-CoA. Pyruvate + CoA + NAD+ <=> Acetyl-CoA + CO2 + NADH + H+ (R00209, EC 1.2.1.104). Catalysed by pyruvate dehydrogenase E1 component: aceE; dihydrolipoyl dehydrogenase: pdhD; pyruvate dehydrogenase E2 component (dihydrolipoyllysine-residue acetyltransferase): pdhC.
4. Enzyme N6-(dihydrolipoyl)lysine <=> Enzyme N6-(lipoyl)lysine. Reaction R07618 (pdhD), as in step 6 of reaction sequence 1.

Further reactions
Oxaloacetate => Phosphoenolpyruvate. ATP + Oxaloacetate <=> ADP + Phosphoenolpyruvate + CO2 (R00341, EC 4.1.1.49). Catalysed by phosphoenolpyruvate carboxykinase (ATP): pckA (PSPO_a0276).

This pathway is Citrate cycle (TCA cycle) - Pseudoalteromonas spongiae.
KEGG pathway pspo00020
Class: Metabolism > Carbohydrate metabolism

Modules complete in this genome
Citrate cycle, first carbon oxidation, oxaloacetate => 2-oxoglutarate (M00010)
Citrate cycle, second carbon oxidation, 2-oxoglutarate => oxaloacetate (M00011)
Gluconeogenesis, oxaloacetate => fructose-6P (M00003)
Citrate cycle (TCA cycle, Krebs cycle) (M00009)
Pyruvate oxidation, pyruvate => acetyl-CoA (M00307)
Methylcitrate cycle (M00982)
